Protoporphyrin-IX biosynthesis in Pedobacter psychroterrae

Class: Porphyrin-containing compound metabolism. Proteins placed by automatic annotation (unreviewed entries).

Sub-pathway: 5-aminolevulinate from L-glutamyl-tRNA(Glu)
Step 1 of 2: glutamyl-tRNA reductase (EC 1.2.1.70). Genes: hemA (EZ437_21080, A0A4R0NBR0)
  (S)-4-amino-5-oxopentanoate + tRNA(Glu) + NADP(+) = L-glutamyl-tRNA(Glu) + NADPH + H(+) [RHEA:12344]
Step 2 of 2: glutamate-1-semialdehyde 2,1-aminomutase (EC 5.4.3.8). Genes: hemL (EZ437_21095, A0A4V2MK42)
  (S)-4-amino-5-oxopentanoate = 5-aminolevulinate [RHEA:14265]

Sub-pathway: coproporphyrinogen-III from 5-aminolevulinate
Step 1 of 4: porphobilinogen synthase (EC 4.2.1.24). Genes: hemB (EZ437_21090, A0A4R0N9I0)
  2 5-aminolevulinate = porphobilinogen + 2 H2O + H(+) [RHEA:24064]
Step 4 of 4: uroporphyrinogen decarboxylase (EC 4.1.1.37). Genes: hemE (EZ437_21115, A0A4R0N9A9)
  uroporphyrinogen III + 4 H(+) = coproporphyrinogen III + 4 CO2 [RHEA:19865]

Sub-pathway: protoporphyrinogen-IX from coproporphyrinogen-III (AdoMet route)
Step 1 of 1: coproporphyrinogen dehydrogenase (EC 1.3.98.3). Genes: hemN (EZ437_10100, A0A4R0NK56)
  coproporphyrinogen III + 2 S-adenosyl-L-methionine = protoporphyrinogen IX + 2 5'-deoxyadenosine + 2 L-methionine + 2 CO2 [RHEA:15425]

Sub-pathway: protoporphyrin-IX from protoporphyrinogen-IX
Step 1 of 1. Genes: hemJ (EZ437_21120, A0A4R0N981)
  protoporphyrinogen IX + 3 A = protoporphyrin IX + 3 AH2 [RHEA:62000]
